One subsystem of EMBL GEMs Verrucosispora sediminis CGMCC 4 3550, a genome-scale metabolic model of Verrucosispora sediminis CGMCC 4 3550: 4 reactions and 3 genes.
The model file names no subsystems; reactions are grouped by the subsystem or pathway that their identifiers have in BiGG, VMH, KEGG or MetaCyc, so a group may be only a fragment of its pathway.

1. R R  butanediol dehydrogenase, EC 1.1.1.4
   NAD+ + R R 2 3 Butanediol <=> H+ + NADH + R Acetoin  (cytosol)
   Genes: WP_093403032.1

2. Acetoin dehydrogenase, EC 1.1.1.303
   NAD+ + R Acetoin => H+ + NADH + Diacetyl  (cytosol)
   Genes: WP_093408278.1

3. Acetoin dehydrogenase
   NADP+ + R Acetoin => H+ + NADPH + Diacetyl  (cytosol)
   Genes: WP_093408278.1

4. HCO3 equilibration reaction, EC 4.2.1.1
   CO2 + H2O <=> H+ + Bicarbonate  (cytosol)
   Genes: WP_093408550.1 (can also be spontaneous)

Genes: WP_093408278.1, WP_093403032.1, WP_093408550.1

Subsystem: Butanoate metabolism